Organism: Amycolatopsis rifamycinica. Proteins placed by automatic annotation (unreviewed entries).

Member: ribonucleoside-diphosphate reductase (EC 1.17.4.1). Genes: DV20_38285 (A0A066TP69), DV20_38290 (A0A066TTR4)
  a 2'-deoxyribonucleoside 5'-diphosphate + [thioredoxin]-disulfide + H2O = a ribonucleoside 5'-diphosphate + [thioredoxin]-dithiol [RHEA:23252]

Pathway: DNA replication (genetic information processing) in Amycolatopsis rifamycinica.
